MapMan bin: Secondary metabolism > terpenoids > isoprenyl diphosphate biosynthesis > geranyl diphosphate synthase complex > catalytic subunit LSU/IDS11
Species: Tarenaya hassleriana
Database: MapMan bin assignment (PLAZA 5.0)
Identifier: 9.1.3.1.1
Parent bin: Secondary metabolism > terpenoids > isoprenyl diphosphate biosynthesis > geranyl diphosphate synthase complex

Genes assigned to this bin (2):
- THA.LOC104819809
- THA.LOC104804225
